Pathway: Fructose and mannose metabolism - Naumovozyma castellii
KEGG pathway ncs00051
Organism: Naumovozyma castellii (Eukaryotes > Fungi > Ascomycetes > Saccharomycetes)
The steps and any description are KEGG's general ones. This genome's genes are matched to them by orthology.
Class: Metabolism > Carbohydrate metabolism

GDP-Man biosynthesis, Man => GDP-Man (module M01015, complete in this genome)
(1) D-Mannose => D-Mannose 6-phosphate. ATP + D-Mannose <=> ADP + D-Mannose 6-phosphate (R01326, EC 2.7.1.1). Catalysed by hexokinase: NCAS0A00340 (NCAS_0A00340), NCAS0B08930 (NCAS_0B08930), NCAS0E00180 (NCAS_0E00180), NCAS0F04080 (NCAS_0F04080).
(2) D-Mannose 6-phosphate <=> D-Mannose 1-phosphate (R01818, EC 5.4.2.8). Catalysed by phosphomannomutase: NCAS0E01510 (NCAS_0E01510).
(3) D-Mannose 1-phosphate => GDP-mannose. GTP + D-Mannose 1-phosphate <=> Diphosphate + GDP-mannose (R00885, EC 2.7.7.13). Catalysed by mannose-1-phosphate guanylyltransferase: NCAS0A02430 (NCAS_0A02430), NCAS0J01350 (NCAS_0J01350).

Further reactions
D-Fructose 6-phosphate <=> D-Mannose 6-phosphate. D-Mannose 6-phosphate <=> D-Fructose 6-phosphate (R00772, EC 5.3.1.8). Catalysed by mannose-6-phosphate isomerase: NCAS0A07720 (NCAS_0A07720).
D-Fructose => D-Fructose 6-phosphate. ATP + D-Fructose <=> ADP + D-Fructose 6-phosphate (R00760, EC 2.7.1.1). Catalysed by hexokinase: NCAS0A00340, NCAS0B08930, NCAS0E00180, NCAS0F04080.
D-Fructose 6-phosphate => D-Fructose 1,6-bisphosphate. ATP + D-Fructose 6-phosphate <=> ADP + D-Fructose 1,6-bisphosphate (R00756, EC 2.7.1.11). Catalysed by 6-phosphofructokinase 1: NCAS0D04360 (NCAS_0D04360), NCAS0F00490 (NCAS_0F00490).
D-Fructose 1,6-bisphosphate => D-Fructose 6-phosphate. D-Fructose 1,6-bisphosphate + H2O <=> D-Fructose 6-phosphate + Orthophosphate (R00762, EC 3.1.3.11). Catalysed by fructose-1,6-bisphosphatase I: NCAS0J01330 (NCAS_0J01330).
D-Fructose 1,6-bisphosphate <=> D-Glyceraldehyde 3-phosphate. D-Fructose 1,6-bisphosphate <=> Glycerone phosphate + D-Glyceraldehyde 3-phosphate (R01068, EC 4.1.2.13). Catalysed by fructose-bisphosphate aldolase, class II: NCAS0H02920 (NCAS_0H02920).
D-Glyceraldehyde 3-phosphate <=> Glycerone phosphate (R01015, EC 5.3.1.1). Catalysed by triosephosphate isomerase (TIM): NCAS0A10740 (NCAS_0A10740).
D-Fructose 6-phosphate => beta-D-Fructose 2,6-bisphosphate. ATP + D-Fructose 6-phosphate <=> ADP + beta-D-Fructose 2,6-bisphosphate (R13202, EC 2.7.1.105). Catalysed by 6-phosphofructo-2-kinase: NCAS0B06360 (NCAS_0B06360), NCAS0C04460 (NCAS_0C04460).
beta-D-Fructose 2,6-bisphosphate => D-Fructose 6-phosphate. beta-D-Fructose 2,6-bisphosphate + H2O <=> D-Fructose 6-phosphate + Orthophosphate (R00763, EC 3.1.3.46). Catalysed by 6-phosphofructo-2-kinase / fructose-2,6-biphosphatase 2: NCAS0I02770 (NCAS_0I02770); 6-phosphofructo-2-kinase / fructose-2,6-biphosphatase 4: NCAS0A02070 (NCAS_0A02070), NCAS0A03590 (NCAS_0A03590).
D-Fructose 1-phosphate <=> Glycerone phosphate + D-Glyceraldehyde (R02568, EC 4.1.2.13). Catalysed by fructose-bisphosphate aldolase, class II: NCAS0H02920.
D-Glyceraldehyde => D-Glyceraldehyde 3-phosphate. ATP + D-Glyceraldehyde <=> ADP + D-Glyceraldehyde 3-phosphate (R01059, EC 2.7.1.28). Catalysed by triose/dihydroxyacetone kinase / FAD-AMP lyase (cyclizing): NCAS0A06130 (NCAS_0A06130).

Modules complete in this genome
GDP-Man biosynthesis, Man => GDP-Man (M01015)
GDP-Man biosynthesis, Fru-6P => GDP-Man (M01000)
